Regulon: AGL16 targets
Species: Arabidopsis thaliana
Database: PlantRegMap
Transcription factor gene: AT3G57230
Family: MIKC_MADS
Product: AGAMOUS-like 16
Method: promoter motif matches that lie in conserved elements or pass the FunTFBS conservation filter

Targets with a functional binding site (FunTFBS) (17):
MAP70-5, YUC2, DPD1, DMP2, ATG18C, AT2G30960, AT2G32295, AT1G24650, ASP1, AT5G03700, ANK, MIR157b, AT1G34480, ESP3, VTC4, PAP2, PBS3

Targets with a motif in a conserved element (121):
ABCG14, ABF3, AGL18, AP3, ARL1, AT1G14810, AT1G18900, AT1G26208, AT1G29290, AT1G31450, AT1G64760, AT1G71910, AT1G75510, AT1G77220, AT1G79600, AT2G01818, AT2G01820, AT2G07774, AT2G26940, AT2G40233, AT2G41342, AT3G01350, AT3G05620, AT3G05625, AT3G05640,
AT3G06440, AT3G10040, AT3G10990, AT3G11000, AT3G11740, AT3G23270, AT3G24150, AT3G24640, AT3G42780, AT3G43660, AT3G52520, AT3G52670, AT3G52800, AT3G53235, AT3G58060, AT4G05370, AT4G08555, AT4G21880, AT4G26670, AT4G36750, AT4G36840, AT5G05990, AT5G06060, AT5G08770, AT5G08780,
AT5G15300, AT5G16660, AT5G18320, AT5G25580, AT5G25840, AT5G35090, AT5G40540, AT5G41380, AT5G43211, AT5G44360, AT5G48385, AT5G49960, AT5G51680, AT5G58900, AT5G63120, ATMG00670, AUG1, BB, BOP2, CIPK26, CKL2, CLUB, DAD1, EIF3G2, EMB93,
ESP, ESR1, HAC5, KEA2, LACS6, LCR18, LCR41, MIR156d, MLO10, MYB110, MYB13, MYB27, nad4, nad4L, NAP12, NDA1, ndhC, ndhK, NF-YA2, NUDX26, PAM68, petB, PHOS32, PHT4;2, PMP,
psbH, psbJ, psbN, QS, RGF9, RH36, RHS16, RIP5, RLP29, ROPGAP3, rps4, SHP2, SK13, SRF4, SUC2, TCP4, TCP5, TPS11, TUA4, WIT1, YLS5
